EMBL GEMs Peptococcus niger DSM 20475: Methylglyoxal Metabolism
Organism: Peptococcus niger DSM 20475
4 reactions and 4 genes.
The model file names no subsystems; reactions are grouped by the subsystem or pathway that their identifiers have in BiGG, VMH, KEGG or MetaCyc, so a group may be only a fragment of its pathway.

- Dihydroxyacetone phosphate → Methylglyoxal + Phosphate in the cytosol. Methylglyoxal synthase (EC 4.2.3.3), encoded by WP_091790729.1 (can also be spontaneous).
- H+ + Methylglyoxal + NADH → D-Lactaldehyde + NAD+ in the cytosol. D-Lactaldehyde:NAD+ 1-oxidoreductase (EC 1.1.1.79), encoded by WP_091791959.1.
- Reduced glutathione + Methylglyoxal → (R)-S-Lactoylglutathione in the cytosol. Lactoylglutathione lyase (EC 4.4.1.5), encoded by WP_091791001.1.
- H2O + (R)-S-Lactoylglutathione → Reduced glutathione + H+ + D-Lactate in the cytosol. Hydroxyacylglutathione hydrolase (EC 3.1.2.6), encoded by WP_091791933.1.

Genes: WP_091791933.1, WP_091791959.1, WP_091791001.1, WP_091790729.1